PpGpp biosynthesis in Bombilactobacillus mellifer

Class: Purine metabolism. Proteins placed by automatic annotation (unreviewed entries).

Sub-pathway: ppGpp from GTP
Step 1 of 2: GTP diphosphokinase (EC 2.7.6.5). Genes: relA (JG30_07810, A0A0F4LTV3)
  GTP + ATP = guanosine 3'-diphosphate 5'-triphosphate + AMP [RHEA:22088]

Not placed at a step:
Other members. Genes: JG30_11470 (A0A0F4LRQ8), JG30_00370 (A0A0F4LX61)
